Phospholipid metabolism in Caballeronia cordobensis

Class: Lipid metabolism. Proteins placed by automatic annotation (unreviewed entries).

Member: acyl phosphate:glycerol-3-phosphate acyltransferase (EC 2.3.1.275). Genes: plsY (AWB70_06301, A0A158JDJ1)
  an acyl phosphate + sn-glycerol 3-phosphate = a 1-acyl-sn-glycero-3-phosphate + phosphate [RHEA:34075]
Member: phosphate acyltransferase (EC 2.3.1.274). Genes: plsX (AWB70_06187, A0A158JAQ8)
  a fatty acyl-[ACP] + phosphate = an acyl phosphate + holo-[ACP] [RHEA:42292]
